Glycine biosynthesis in Methanimicrococcus blatticola

Class: Amino-acid biosynthesis. Proteins placed by automatic annotation (unreviewed entries).

Sub-pathway: glycine from L-serine
Step 1 of 1: glycine hydroxymethyltransferase (EC 2.1.2.1). Genes: glyA (C7391_0842, A0A484F593)
  (6R)-5,10-methylene-5,6,7,8-tetrahydrofolate + glycine + H2O = (6S)-5,6,7,8-tetrahydrofolate + L-serine [RHEA:15481]
